NADH dehydrogenase in Devosia A16

Genome GCF_001402915.1 (Alphaproteobacteria); 15 of 15 orthologous groups present.

- NuoB, NADH:ubiquinone oxidoreductase 20 kD subunit (chain B) or related Fe-S oxidoreductase (COG0377; EC 7.1.1.2): APS40_RS22805 (WP_055049227.1, 191 aa)
  a ubiquinone + NADH + 5 H(+)(in) = a ubiquinol + NAD(+) + 4 H(+)(out)
- NuoD, NADH:ubiquinone oxidoreductase 49 kD subunit (chain D) (COG0649; EC 7.1.1.2): APS40_RS22795 (WP_055049225.1, 396 aa)
  a ubiquinone + NADH + 5 H(+)(in) = a ubiquinol + NAD(+) + 4 H(+)(out)
- NuoK, NADH:ubiquinone oxidoreductase subunit 11 or 4L (chain K) (COG0713; EC 7.1.1.2): APS40_RS22760 (WP_055049219.1, 106 aa)
  a ubiquinone + NADH + 5 H(+)(in) = a ubiquinol + NAD(+) + 4 H(+)(out)
- NuoA, NADH:ubiquinone oxidoreductase subunit 3 (chain A) (COG0838; EC 7.1.1.2): APS40_RS22810 (WP_055049228.1, 121 aa)
  a ubiquinone + NADH + 5 H(+)(in) = a ubiquinol + NAD(+) + 4 H(+)(out)
- NuoJ, NADH:ubiquinone oxidoreductase subunit 6 (chain J) (COG0839; EC 7.1.1.2): APS40_RS22765 (WP_055049220.1, 202 aa)
  a ubiquinone + NADH + 5 H(+)(in) = a ubiquinol + NAD(+) + 4 H(+)(out)
- NuoC, NADH:ubiquinone oxidoreductase 27 kD subunit (chain C) (COG0852; EC 7.1.1.2): APS40_RS22800 (WP_055049226.1, 203 aa)
  a ubiquinone + NADH + 5 H(+)(in) = a ubiquinol + NAD(+) + 4 H(+)(out)
- NuoH, NADH:ubiquinone oxidoreductase subunit 1 (chain H) (COG1005; EC 7.1.1.2): APS40_RS22775 (WP_082434613.1, 365 aa)
  a ubiquinone + NADH + 5 H(+)(in) = a ubiquinol + NAD(+) + 4 H(+)(out)
- NuoN, NADH:ubiquinone oxidoreductase subunit 2 (chain N) (COG1007; EC 7.1.1.2): APS40_RS22745 (WP_055049217.1, 481 aa)
  a ubiquinone + NADH + 5 H(+)(in) = a ubiquinol + NAD(+) + 4 H(+)(out)
- NuoM, NADH:ubiquinone oxidoreductase subunit 4 (chain M) (COG1008; EC 7.1.1.2): APS40_RS22750 (WP_156343048.1, 506 aa)
  a ubiquinone + NADH + 5 H(+)(in) = a ubiquinol + NAD(+) + 4 H(+)(out)
- NuoL, Membrane H+-translocase/NADH:ubiquinone oxidoreductase subunit 5 (chain L)/Multisubunit Na+/H+ antiporter, MnhA subunit (COG1009; EC 7.1.1.2): APS40_RS16385 (WP_236884285.1, 950 aa), APS40_RS17730 (WP_236884123.1, 784 aa), APS40_RS22755 (WP_055049218.1, 686 aa)
  a ubiquinone + NADH + 5 H(+)(in) = a ubiquinol + NAD(+) + 4 H(+)(out)
- NuoG, NADH dehydrogenase/NADH:ubiquinone oxidoreductase 75 kD subunit (chain G) (COG1034; EC 7.1.1.2): APS40_RS22780 (WP_055049222.1, 703 aa)
  a ubiquinone + NADH + 5 H(+)(in) = a ubiquinol + NAD(+) + 4 H(+)(out)
- NuoI, Formate hydrogenlyase subunit 6/NADH:ubiquinone oxidoreductase 23 kD subunit (chain I) (COG1143; EC 7.1.1.2): APS40_RS22770 (WP_055049221.1, 162 aa)
  a ubiquinone + NADH + 5 H(+)(in) = a ubiquinol + NAD(+) + 4 H(+)(out)
- NuoF, NADH:ubiquinone oxidoreductase, NADH-binding 51 kD subunit (chain F) (COG1894; EC 7.1.1.2): APS40_RS22785 (WP_055049223.1, 437 aa)
  a ubiquinone + NADH + 5 H(+)(in) = a ubiquinol + NAD(+) + 4 H(+)(out)
- NuoE, NADH:ubiquinone oxidoreductase 24 kD subunit (chain E) (COG1905; EC 7.1.1.2): APS40_RS22790 (WP_055049224.1, 424 aa)
  a ubiquinone + NADH + 5 H(+)(in) = a ubiquinol + NAD(+) + 4 H(+)(out)
- NDUFA12, NADH:ubiquinone oxidoreductase NDUFA12 subunit (Leigh syndrome) (COG3761): APS40_RS21680 (WP_055049776.1, 136 aa)
